Taurine biosynthesis in Schistosoma mattheei

Class: Organosulfur biosynthesis. Proteins placed by automatic annotation (unreviewed entries).

Sub-pathway: hypotaurine from L-cysteine
Step 1 of 2: cysteine dioxygenase (EC 1.13.11.20). Genes: SMTD_LOCUS4194 (A0A183NQ07)
  L-cysteine + O2 = 3-sulfino-L-alanine + H(+) [RHEA:20441]
